# ANGPTL7
Organism: Homo sapiens
Evidence: text mining, prediction, high-throughput screens or automatic expansion of pathway diagrams; not curated as such by hand
Identifier: O43827
Protein name: Angiopoietin-related protein 7

Text-mined or predicted regulation:
- Transcription factors without a cited paper, each regulates transcription of ANGPTL7: SOX10 [ReMap, DoRothEA confidence D]